Organism: Anthoceros agrestis
Source: MapMan bin assignment (PLAZA 5.0)

Genes assigned to this bin (3):
- AagrBONN_evm.TU.Sc2ySwM_117.3784
- AagrBONN_evm.TU.Sc2ySwM_228.4505
- AagrBONN_evm.TU.Sc2ySwM_362.659

MapMan bin: Enzyme classification > EC_5 isomerases > EC_5.3 intramolecular oxidoreductase
Identifier: 50.5.3
Parent bin: Enzyme classification > EC_5 isomerases
